Bacterial secretion system - Dichelobacter nodosus
KEGG pathway dno03070
Organism: Dichelobacter nodosus (Prokaryotes > Bacteria > other Gammaproteobacteria > Dichelobacter)
Genes are placed on KEGG's reference pathway by orthology. The organism may not use every step.
Class: Environmental Information Processing > Membrane transport

Gram-negative bacteria secrete a wide range of proteins whose functions include biogenesis of organelles, such as pilli and flagella, nutrient acquisition, virulence, and efflux of drugs and other toxins. Six distinct secretion systems have been shown to mediate protein export through the inner and outer membranes of Gram-negative bacteria. These pathways are highly conserved throughout the Gram-negative bacterial species. In Gram-positive bacteria, secreted proteins are commonly translocated across the single membrane by the Sec pathway or the two-arginine (Tat) pathway.

Genes:
  secD (DNO_0039): preprotein translocase, SecD subunit [K03072]
  secF (DNO_0038): preprotein translocase, SecF subunit [K03074]
  secE (DNO_1288): preprotein translocase, SecE subunit [K03073]
  DNO_0813: preprotein translocase, SecG subunit [K03075]
  secY (DNO_1255): preprotein translocase, SecY subunit [K03076]
  DNO_0040: preprotein translocase, YajC subunit [K03210]
  DNO_0949: preprotein translocase subunit YidC [K03217]
  secA (DNO_0973): preprotein translocase, SecA subunit [K03070; EC 7.4.2.8]
  ftsY (DNO_0875): signal recognition particle FtsY [K03110]
  secB (DNO_0292): protein export chaperone SecB [K03071]
  ffh (DNO_0428): signal recognition particle protein [K03106; EC 3.6.5.4]
  DNO_0449: sec-independent protein translocase family protein TatA [K03116]
  DNO_0450: sec-independent protein translocase protein TatB [K03117]
  tatC (DNO_0451): sec-independent protein translocase TatC [K03118]
